RNA degradation - Loxodonta africana (African savanna elephant)
KEGG pathway lav03018
Organism: Loxodonta africana (African savanna elephant) (Eukaryotes > Animals > Mammals > Proboscidea)
Derived from the reference map by orthology, which does not show that the pathway is active here.
Class: Genetic Information Processing > Folding, sorting and degradation

[Interactions and regulation (reference wiring, genes placed by orthology)]
  PAN2 binds PAN3.
  PABPC1L group (PABPC1L, PABPC4, PABPC5, PABPC4L, PABPC1, 100663984 [PABPC]) binds BTG2 group (BTG2, BTG3, BTG1, TOB2, BTG4, TOB1).
  PABPC1L group activates PAN3 by binding.
  PABPC1L group activates CNOT8/CNOT7.

[Genes]
  PFKL (100660422): LOW QUALITY PROTEIN: ATP-dependent 6-phosphofructokinase, liver type [K00850; EC 2.7.1.11]
  PFKP (100661148): ATP-dependent 6-phosphofructokinase, platelet type [K00850; EC 2.7.1.11]
  PFKM (100676111): ATP-dependent 6-phosphofructokinase, muscle type isoform X1 [K00850; EC 2.7.1.11]
  PNPT1 (100671778): polyribonucleotide nucleotidyltransferase [K00962; EC 2.7.7.8]
  PARN (100654816): poly(A)-specific ribonuclease [K01148; EC 3.1.13.4]
  PNLDC1 (100663740): poly(A)-specific ribonuclease [K01148; EC 3.1.13.4]
  ENO3 (100654441): beta-enolase isoform X3 [K01689; EC 4.2.1.11]
  ENO1 (100668262): alpha-enolase [K01689; EC 4.2.1.11]
  ENO2 (100676421): LOW QUALITY PROTEIN: gamma-enolase [K01689; EC 4.2.1.11]
  TENT4A (100672890): non-canonical poly(A) RNA polymerase PAPD5/7 [K03514; EC 2.7.7.19]
  TENT4B (100673797): non-canonical poly(A) RNA polymerase PAPD5/7 [K03514; EC 2.7.7.19]
  EXOSC9 (100654693): exosome complex component RRP45 [K03678]
  EXOSC2 (100654009): exosome complex component RRP4 [K03679]
  HSPA9 (100672393): stress-70 protein, mitochondrial [K04043]
  HSPD1 (100665291): 60 kDa heat shock protein, mitochondrial [K04077; EC 5.6.1.7]
  EXOSC1 (100672137): exosome complex component CSL4 [K07573]
  CNOT4 (100667630): CCR4-NOT transcription complex subunit 4 isoform X1 [K10643; EC 2.3.2.27]
  EXOSC4 (100666981): exosome complex component RRP41 [K11600]
  PAN2 (100672293): PAB-dependent poly(A)-specific ribonuclease subunit 2 [K12571; EC 3.1.13.4]
  PAN3 (100668648): PAB-dependent poly(A)-specific ribonuclease subunit 3 [K12572]
  CNOT3 (100661890): CCR4-NOT transcription complex subunit 3 [K12580]
  CNOT8 (100654656): CCR4-NOT transcription complex subunit 7/8 [K12581]
  CNOT7 (100670437): CCR4-NOT transcription complex subunit 7/8 [K12581]
  DCPS (100656614): m7GpppX diphosphatase [K12584; EC 3.6.1.59]
  DIS3 (100659624): exosome complex exonuclease DIS3/RRP44 [K12585; EC 3.1.13.-]
  EXOSC8 (100675948): exosome complex component RRP43 [K12586]
  EXOSC6 (100673117): exosome complex component MTR3 [K12587]
  EXOSC7 (100662189): exosome complex component RRP42 [K12589]
  EXOSC5 (100668210): exosome complex component RRP46 [K12590]
  EXOSC10 (100660688): exosome complex exonuclease RRP6 [K12591; EC 3.1.13.-]
  100664162: exosome complex protein LRP1 [K12592]
  C1D (100670057): exosome complex protein LRP1 [K12592]
  MPHOSPH6 (100673707): M-phase phosphoprotein 6, animal type [K12593]
  ZCCHC7 (100662270): protein AIR1/2 [K12597]
  MTREX (100653830): superkiller viralicidic activity 2-like 2 [K12598; EC 5.6.2.6]
  SKIC2 (100667452): antiviral helicase SKI2 [K12599; EC 5.6.2.6]
  SKIC3 (100676850): superkiller protein 3 [K12600]
  SKIC8 (100660115): WD repeat-containing protein 61 [K12602]
  CNOT6 (100655410): CCR4-NOT transcription complex subunit 6 [K12603; EC 3.1.13.4]
  CNOT6L (100659725): CCR4-NOT transcription complex subunit 6 [K12603; EC 3.1.13.4]
  CNOT1 (100656328): CCR4-NOT transcription complex subunit 1 [K12604]
  CNOT2 (100671151): CCR4-NOT transcription complex subunit 2 [K12605]
  CNOT9 (100676765): CCR4-NOT transcription complex subunit 9 [K12606]
  CNOT10 (100665135): CCR4-NOT transcription complex subunit 10 [K12607]
  DCP1A (100658956): mRNA-decapping enzyme 1A isoform X1 [K12610; EC 3.-.-.-]
  DCP1B (100663693): mRNA-decapping enzyme 1B [K12611; EC 3.-.-.-]
  DCP2 (100672769): mRNA-decapping enzyme subunit 2 [K12613; EC 3.6.1.62]
  DDX6 (100656435): probable ATP-dependent RNA helicase DDX6 [K12614; EC 5.6.2.7]
  EDC3 (100654326): enhancer of mRNA-decapping protein 3 [K12615]
  EDC4 (100656038): enhancer of mRNA-decapping protein 4 [K12616]
  PATL1 (100662795): DNA topoisomerase 2-associated protein PAT1 [K12617]
  XRN1 (100661562): 5'-3' exoribonuclease 1 isoform X2 [K12618; EC 3.1.13.-]
  XRN2 (100654986): 5'-3' exoribonuclease 2 isoform X1 [K12619; EC 3.1.13.-]
  LSM1 (100664662): U6 snRNA-associated Sm-like protein LSm1 [K12620]
  LSM2 (100659774): U6 snRNA-associated Sm-like protein LSm2 [K12621]
  LSM3 (100676033): U6 snRNA-associated Sm-like protein LSm3 [K12622]
  LSM4 (100671008): U6 snRNA-associated Sm-like protein LSm4 [K12623]
  LSM5 (100672599): U6 snRNA-associated Sm-like protein LSm5 [K12624]
  LSM6 (100663536): U6 snRNA-associated Sm-like protein LSm6 [K12625]
  LSM7 (100658536): U6 snRNA-associated Sm-like protein LSm7 [K12626]
  LSM8 (100657618): U6 snRNA-associated Sm-like protein LSm8 [K12627]
  PABPC1L (100658855): polyadenylate-binding protein [K13126]
  PABPC4 (100659445): polyadenylate-binding protein [K13126]
  100663984: polyadenylate-binding protein [K13126]
  PABPC5 (100671006): polyadenylate-binding protein [K13126]
  PABPC4L (100673577): polyadenylate-binding protein [K13126]
  PABPC1 (100674997): polyadenylate-binding protein [K13126]
  DHX36 (100676443): ATP-dependent RNA helicase DHX36 [K14442; EC 5.6.2.6]
  BTG2 (100655160): protein Tob/BTG [K14443]
  BTG3 (100658674): protein Tob/BTG [K14443]
  BTG1 (100658925): protein Tob/BTG [K14443]
  TOB2 (100659945): protein Tob/BTG [K14443]
  BTG4 (100662966): protein Tob/BTG [K14443]
  TOB1 (100665416): protein Tob/BTG [K14443]
  NUDT16 (100666216): U8 snoRNA-decapping enzyme [K16855; EC 3.6.1.62, 3.6.1.64]
  DIS3L (100676826): DIS3-like exonuclease 1 [K18681; EC 3.1.13.-]
